Ethanolamine degradation in Rhodoferax lacus

Class: Amine and polyamine degradation. Proteins placed by automatic annotation (unreviewed entries).

Member: ethanolamine ammonia-lyase (EC 4.3.1.7). Genes: eutC (DIC66_16770, A0A3E1R933), eutB (DIC66_16765, A0A3E1R9G5)
  ethanolamine = acetaldehyde + NH4(+) [RHEA:15313]
